Autophagy - animal - Passer montanus (Eurasian tree sparrow)
KEGG pathway pmoa04140
Organism: Passer montanus (Eurasian tree sparrow) (Eukaryotes > Animals > Birds > Passeriformes)
Derived from the reference map by orthology, which does not show that the pathway is active here.
Class: Cellular Processes > Transport and catabolism

## Interactions and regulation (reference wiring, genes placed by orthology)
The complex of IGF1R + INS activates IRS1/IRS2/IRS4.
The complex of IGF1R + INS indirectly activates HRAS group (HRAS, NRAS, MRAS, RRAS2).
IRS1/IRS2/IRS4 activates PIK3CA group (PIK3CA, PIK3CD, PIK3CB, PIK3R2, PIK3R1, 120503174 [PIK3R1_2_3]).
PIK3CA group activates Phosphatidylinositol-3,4,5-trisphosphate by phosphorylation.
Phosphatidylinositol-3,4,5-trisphosphate activates PDPK1.
PDPK1 activates AKT3/AKT1 by phosphorylation.
AKT3/AKT1 inhibits the complex of TSC2 + TSC1 by phosphorylation.
The complex of TSC2 + TSC1 inhibits RHEB.
RHEB activates the complex of RPTOR + DEPTOR/120507120 [DEPTOR] + MTOR + MLST8.
The complex of RPTOR + DEPTOR/120507120 [DEPTOR] + MTOR + MLST8 activates IGBP1 and RPS6KB2/RPS6KB1.
The complex of RPTOR + DEPTOR/120507120 [DEPTOR] + MTOR + MLST8 inhibits ULK1/ULK2 and ATG13 by phosphorylation.
RPS6KB2/RPS6KB1 indirectly inhibits IRS1/IRS2/IRS4.
IGBP1 activates PPP2CA/PPP2CB.
PPP2CA/PPP2CB inhibits ULK1/ULK2 by dephosphorylation.
ULK1/ULK2 activates ATG2B, RB1CC1, ATG13 and SMCR8 by phosphorylation.
ULK1/ULK2 binds ATG101.
ATG13 activates ATG9A/ATG9B.
ATG13 binds RB1CC1 and ATG101.
ATG2B binds WIPI1 group (WIPI1, WIPI2, WDR45B, 120497205 [WDR45]).
HRAS group indirectly activates PDPK1.
HRAS group activates RAF1.
RAF1 activates MAP2K1/MAP2K2 by phosphorylation.
MAP2K1/MAP2K2 activates MAPK1 by phosphorylation.
MAPK1 activates the complex of TSC2 + TSC1 by phosphorylation.
PTEN inhibits Phosphatidylinositol-3,4,5-trisphosphate by dephosphorylation.
RPTOR binds MTOR.
DEPTOR/120507120 [DEPTOR] inhibits MTOR.
The complex of TBK1 + TANK activates SMCR8 by phosphorylation.
The complex of C9orf72 + WDR41 + SMCR8 activates RAB8A/RAB39B.
RAB8A/RAB39B binds GDP.
RAB8A/RAB39B binds GTP.
RAB8A/RAB39B activates SQSTM1.
RAB1A activates C9orf72.
C9orf72 binds ULK1/ULK2, ATG13 and RB1CC1.
HIF1A indirectly activates DDIT4 and BNIP3/120509228 [BNIP3].
BNIP3/120509228 [BNIP3] inhibits RHEB.
DDIT4 activates the complex of TSC2 + TSC1.
The complex of 120512668 [RRAGA_B] + RRAGC activates the complex of RPTOR + DEPTOR/120507120 [DEPTOR] + MTOR + MLST8.
MLST8 binds MTOR.
SUPT20H activates ATG9A/ATG9B.
1-Phosphatidyl-1D-myo-inositol 3-phosphate activates WIPI1 group.

## Genes
INS (120511419): insulin [K04526]
IGF1R (120508810): insulin-like growth factor 1 receptor isoform X1 [K05087; EC 2.7.10.1]
IRS1 (120508576): insulin receptor substrate 1 [K16172]
IRS2 (120504647): insulin receptor substrate 2 isoform X1 [K07187]
IRS4 (120506231): insulin receptor substrate 4 [K07187]
PIK3CA (120504196): phosphatidylinositol 4,5-bisphosphate 3-kinase catalytic subunit alpha isoform [K00922; EC 2.7.1.153]
PIK3CD (120511114): phosphatidylinositol 4,5-bisphosphate 3-kinase catalytic subunit delta isoform isoform X1 [K00922; EC 2.7.1.153]
PIK3CB (120511220): phosphatidylinositol 4,5-bisphosphate 3-kinase catalytic subunit beta isoform [K00922; EC 2.7.1.153]
PIK3R2 (120498082): phosphatidylinositol 3-kinase regulatory subunit beta [K02649]
PIK3R1 (120502343): phosphatidylinositol 3-kinase regulatory subunit alpha isoform X1 [K02649]
120503174: phosphatidylinositol 3-kinase regulatory subunit gamma isoform X1 [K02649]
PDPK1 (120513308): 3-phosphoinositide-dependent protein kinase 1 isoform X1 [K06276; EC 2.7.11.1]
AKT3 (120496943): RAC-gamma serine/threonine-protein kinase isoform X1 [K04456; EC 2.7.11.1]
AKT1 (120503757): RAC-alpha serine/threonine-protein kinase isoform X1 [K04456; EC 2.7.11.1]
PTEN (120499692): phosphatidylinositol 3,4,5-trisphosphate 3-phosphatase and dual-specificity protein phosphatase PTEN isoform X1 [K01110; EC 3.1.3.16, 3.1.3.48, 3.1.3.67]
HRAS (120511367): GTPase HRas [K02833]
NRAS (120497648): GTPase NRas [K07828]
MRAS (120510968): ras-related protein M-Ras [K07831]
RRAS2 (120501188): ras-related protein R-Ras2 isoform X1 [K07830]
RAF1 (120501778): RAF proto-oncogene serine/threonine-protein kinase isoform X1 [K04366; EC 2.7.11.1]
MAP2K1 (120508953): dual specificity mitogen-activated protein kinase kinase 1 [K04368; EC 2.7.12.2]
MAP2K2 (120499033): dual specificity mitogen-activated protein kinase kinase 2 [K04369; EC 2.7.12.2]
MAPK1 (120509773): mitogen-activated protein kinase 1 [K04371; EC 2.7.11.24]
HIF1A (120513503): hypoxia-inducible factor 1-alpha [K08268]
DDIT4 (120501045): DNA damage-inducible transcript 4 protein [K08270]
TSC2 (120513021): tuberin isoform X1 [K07207]
TSC1 (120507498): hamartin isoform X1 [K07206]
120509228: BCL2/adenovirus E1B 19 kDa protein-interacting protein 3-like isoform X1 [K15464]
BNIP3 (120512735): BCL2/adenovirus E1B 19 kDa protein-interacting protein 3 isoform X1 [K15464]
RHEB (120499447): GTP-binding protein Rheb isoform X1 [K07208]
RPTOR (120505455): regulatory-associated protein of mTOR isoform X1 [K07204]
DEPTOR (120505151): DEP domain-containing mTOR-interacting protein [K20402]
120507120: DEP domain-containing mTOR-interacting protein-like isoform X1 [K20402]
MTOR (120496727): serine/threonine-protein kinase mTOR isoform X1 [K07203; EC 2.7.11.1]
MLST8 (120513249): target of rapamycin complex subunit LST8 [K08266]
RPS6KB2 (120499581): ribosomal protein S6 kinase beta-2 isoform X1 [K04688; EC 2.7.11.1]
RPS6KB1 (120507611): ribosomal protein S6 kinase beta-1 isoform X1 [K04688; EC 2.7.11.1]
IGBP1 (120508752): immunoglobulin-binding protein 1 isoform X1 [K17606]
PPP2CA (120498601): serine/threonine-protein phosphatase 2A catalytic subunit alpha isoform [K04382; EC 3.1.3.16]
PPP2CB (120502685): serine/threonine-protein phosphatase 2A catalytic subunit beta isoform isoform X1 [K04382; EC 3.1.3.16]
ULK1 (120509700): serine/threonine-protein kinase ULK1 isoform X1 [K21357; EC 2.7.11.1]
ULK2 (120507680): serine/threonine-protein kinase ULK2 isoform X1 [K08269; EC 2.7.11.1]
ATG13 (120500296): autophagy-related protein 13 isoform X1 [K08331]
ATG101 (120499495): autophagy-related protein 101 isoform X1 [K19730]
RB1CC1 (120499208): RB1-inducible coiled-coil protein 1 isoform X1 [K17589]
ATG2B (120503914): autophagy-related protein 2 homolog [K17906]
WIPI1 (120505490): WD repeat domain phosphoinositide-interacting protein 1 isoform X1 [K17908]
WIPI2 (120513298): WD repeat domain phosphoinositide-interacting protein 2 isoform X1 [K17908]
120497205: LOW QUALITY PROTEIN: WD repeat domain phosphoinositide-interacting protein 4-like [K22991]
WDR45B (120505614): WD repeat domain phosphoinositide-interacting protein 3 isoform X1 [K22991]
ATG9A (120496660): autophagy-related protein 9A [K17907]
ATG9B (120510555): autophagy-related protein 9B isoform X1 [K17907]
SUPT20H (120496296): transcription factor SPT20 homolog isoform X1 [K21245]
SMCR8 (120512942): guanine nucleotide exchange protein SMCR8 [K23611]
WDR41 (120511937): WD repeat-containing protein 41 [K23610]
C9orf72 (120513592): guanine nucleotide exchange C9orf72 homolog [K23609]
RAB8A (120495622): ras-related protein Rab-8A isoform X1 [K07901]
RAB39B (120506196): ras-related protein Rab-39B [K07925]
SQSTM1 (120498536): sequestosome-1 isoform X1 [K14381]
TBK1 (120499842): serine/threonine-protein kinase TBK1 [K05410; EC 2.7.11.10]
TANK (120497493): TRAF family member-associated NF-kappa-B activator [K12650]
RAB1A (120506807): ras-related protein Rab-1A [K07874]
120512668: ras-related GTP-binding protein [K16185]
RRAGC (120511726): ras-related GTP-binding protein [K16186]
